Mild drought

Organism: Eucalyptus grandis
Source: Plant Reactome R-EGR-9928970

Inferred computationally, by protein orthology, from the curated rice pathway; names of forms and residue numbers follow that pathway's proteins.

Part of: Flowering under drought stress
Sub-pathways:
- Drought escape (DE) via ABA-dependent pathway
- Drought escape (DE) via ABA-independent pathway

Members (sub-pathways included) (12): EUGRSUZ_I02048, EUGRSUZ_L01183, LOC104418732, LOC104419471, LOC104420010, LOC104427232, LOC104427772, LOC104429295, LOC104446844, LOC104449323, LOC104452358, LOC104453197